Propanoate degradation in Luteimonas deserti

Class: Organic acid metabolism. Proteins placed by automatic annotation (unreviewed entries).

Member: aconitate hydratase (EC 4.2.1.3); 2-methylisocitrate dehydratase (EC 4.2.1.99). Genes: acnB (H0E82_11370, A0A7Z0QT86)
  citrate = D-threo-isocitrate [RHEA:10336]
  (2S,3R)-3-hydroxybutane-1,2,3-tricarboxylate = 2-methyl-cis-aconitate + H2O [RHEA:17941]
Member: methylisocitrate lyase (EC 4.1.3.30). Genes: prpB (H0E82_12690, A0A7Z0TV85)
  (2S,3R)-3-hydroxybutane-1,2,3-tricarboxylate = pyruvate + succinate [RHEA:16809]
